RNA degradation - Aerococcus urinaehominis
KEGG pathway auh03018
Organism: Aerococcus urinaehominis (Prokaryotes > Bacteria > Bacilli > Aerococcus)
Genes are placed on KEGG's reference pathway by orthology. The organism may not use every step.
Class: Genetic Information Processing > Folding, sorting and degradation

The correct processing, quality control and turnover of cellular RNA molecules are critical to many aspects in the expression of genetic information. In eukaryotes, two major pathways of mRNA decay exist and both pathways are initiated by poly(A) shortening of the mRNA. In the 5' to 3' pathway, this is followed by decapping which then permits the 5' to 3' exonucleolytic degradation of transcripts. In the 3' to 5' pathway, the exosome, a large multisubunit complex, plays a key role. The exosome exists in archaeal cells, too. In bacteria, endoribonuclease E, a key enzyme involved in RNA decay and processing, organizes a protein complex called degradosome. RNase E or R interacts with the phosphate-dependent exoribonuclease polynucleotide phosphorylase, DEAD-box helicases, and additional factors in the RNA-degrading complex.

## Genes
eno (AWM75_01730): enolase [K01689; EC 4.2.1.11]
AWM75_02770: polyribonucleotide nucleotidyltransferase [K00962; EC 2.7.7.8]
AWM75_01705: ribonuclease R [K12573; EC 3.1.13.1]
AWM75_03895: DEAD/DEAH box helicase [K05592; EC 5.6.2.7]
AWM75_04065: ATP-dependent DNA helicase RecQ [K03654; EC 5.6.2.4]
AWM75_06805: hypothetical protein [K03654; EC 5.6.2.4]
AWM75_06700: ribonuclease Y [K18682; EC 3.1.-.-]
AWM75_02760: Zn-dependent hydrolase [K12574; EC 3.1.-.-]
AWM75_07245: ribonuclease J [K12574; EC 3.1.-.-]
AWM75_06745: ATP-dependent 6-phosphofructokinase [K00850; EC 2.7.1.11]
dnaK (AWM75_01860): molecular chaperone DnaK [K04043]
groEL (AWM75_05070): molecular chaperone GroEL [K04077; EC 5.6.1.7]
AWM75_07395: hypothetical protein [K00937; EC 2.7.4.1]
